Glyoxylate cycle in Allosphingosinicella ginsenosidimutans

Class: Carbohydrate metabolism. Proteins placed by automatic annotation (unreviewed entries).

Sub-pathway: (S)-malate from isocitrate
Step 2 of 2: malate synthase (EC 2.3.3.9). Genes: aceB (FRZ32_01095, A0A5C6TPS1)
  glyoxylate + acetyl-CoA + H2O = (S)-malate + CoA + H(+) [RHEA:18181]
